# Monobactam biosynthesis - Solibacillus silvestris StLB046
KEGG pathway siv00261
Organism: Solibacillus silvestris StLB046 (Prokaryotes > Bacteria > Bacilli > Solibacillus)
Genes are placed on KEGG's reference pathway by orthology. The organism may not use every step.
Class: Metabolism > Biosynthesis of other secondary metabolites

Monobactams are beta-lactam antibiotics containing a monocyclic beta-lactam nucleus, which is structurally different from penicillin and cephalosporin core structures with another fused ring. This diagram shows biosynthesis of nocardicin A, a naturally occurring monobactam, via the pentapeptide formed by condensation of L-4-hydroxyphenylglycine (L-pHPG), L-arginine and L-serine. Other naturally occurring monobactams are also shown but the biosynthetic pathway is not yet fully characterized. Sulfazecin and other 3-aminomonobactamic acid derivatives are derived from serine or threonine, and tabtoxinine-beta-lactam is a phytotoxin. Aztreonam, a synthetic monobactam originally isolated as SQ 26,180 from Chromobacterium violaceum, is the first clinically used monobactam.

[Reactions]
  L-4-Hydroxyphenylglycine + L-Arginine + L-Serine => Nocardicin G. 5 ATP + 3 L-4-Hydroxyphenylglycine + L-Arginine + L-Serine + H2O <=> 5 AMP + 5 Diphosphate + Nocardicin G + L-4-Hydroxyphenylglycyl-L-arginine (R10880). Catalysed by MbtH protein: SSIL_0952.
  L-Aspartate => 4-Phospho-L-aspartate. ATP + L-Aspartate <=> ADP + 4-Phospho-L-aspartate (R00480, EC 2.7.2.4). Catalysed by aspartate kinase: SSIL_1258, SSIL_2585.
  Pyruvate + L-Aspartate 4-semialdehyde => (2S,4S)-4-Hydroxy-2,3,4,5-tetrahydrodipicolinate. L-Aspartate 4-semialdehyde + Pyruvate <=> (2S,4S)-4-Hydroxy-2,3,4,5-tetrahydrodipicolinate + H2O (R10147, EC 4.3.3.7). Catalysed by 4-hydroxy-tetrahydrodipicolinate synthase: SSIL_2937.
  (2S,4S)-4-Hydroxy-2,3,4,5-tetrahydrodipicolinate => 2,3,4,5-Tetrahydrodipicolinate. 2,3,4,5-Tetrahydrodipicolinate + NAD+ + H2O <=> (2S,4S)-4-Hydroxy-2,3,4,5-tetrahydrodipicolinate + NADH + H+ (R04198, EC 1.17.1.8). Catalysed by 4-hydroxy-tetrahydrodipicolinate reductase: SSIL_2700.
  (2S,4S)-4-Hydroxy-2,3,4,5-tetrahydrodipicolinate => 2,3,4,5-Tetrahydrodipicolinate. 2,3,4,5-Tetrahydrodipicolinate + NADP+ + H2O <=> (2S,4S)-4-Hydroxy-2,3,4,5-tetrahydrodipicolinate + NADPH + H+ (R04199, EC 1.17.1.8). Catalysed by 4-hydroxy-tetrahydrodipicolinate reductase: SSIL_2700.

[Other genes on the map]
  SSIL_2938: aspartate-semialdehyde dehydrogenase [K00133; EC 1.2.1.11]

[Compounds on the reference map, across all species]
S-Adenosyl-L-methionine; Pyruvate; L-Aspartate; Sulfate; L-Arginine; L-Serine; L-Tyrosine; L-Threonine; Adenylyl sulfate; L-Aspartate 4-semialdehyde; Isonocardicin A; 3-(4-Hydroxyphenyl)pyruvate; Nocardicin E; Nocardicin A; 4-Phospho-L-aspartate; (S)-4-Hydroxymandelate; 4-Hydroxyphenylglyoxylate; 2,3,4,5-Tetrahydrodipicolinate; N-Acetyl-L-2-amino-6-oxopimelate; L-4-Hydroxyphenylglycine; SQ 26180; Nocardicin C; Isonocardicin C; Nocardicin G; (2S,4S)-4-Hydroxy-2,3,4,5-tetrahydrodipicolinate; C20911; C20912; C20913; C20914; C20915; C20916; Tabtoxin; Tabtoxinine-beta-lactam; Isotabtoxin; Tabtoxinine-delta-lactam; N1-Acetyl-tabtoxinine-beta-lactam; Sulfazecin; MM 42842; 3alpha-Hydroxy-3-aminoacylmonobactamic acid

[Related pathways]
  Alanine, aspartate and glutamate metabolism; Glycine, serine and threonine metabolism; Lysine biosynthesis; Phenylalanine, tyrosine and tryptophan biosynthesis
